TCA cycle VIII (Chlamydia) in Corynebacterium pseudopelargi
Subsystem of Corynebacterium-Pseudopelargi (paromita98/RECONSTRUCTION-OF-GENOME-SCALE-METABOLIC-MODEL), a genome-scale metabolic model of Corynebacterium pseudopelargi. It holds 17 reactions and 5 genes.

- NAD + L-Malate <-> H+ + NADH + Oxaloacetate in the cytosol. (S)-malate:NAD+ oxidoreductase (EC 1.1.1.37), encoded by NZ_CP033898_1_551187_552155.
- 2-Oxoglutarate + L-Aspartate <-> L-Glutamate + Oxaloacetate in the cytosol. L-Aspartate:2-oxoglutarate aminotransferase (EC 2.6.1.1), no gene assigned.
- 2-Oxoglutarate + L-Phenylalanine <-> L-Glutamate + Phenylpyruvate in the cytosol. L-Phenylalanine:2-oxoglutarate aminotransferase (EC 2.6.1.1, 2.6.1.57, 2.6.1.27), no gene assigned.
- 2-Oxoglutarate + L-Tyrosine <-> L-Glutamate + p-hydroxyphenylpyruvate in the cytosol. L-Tyrosine:2-oxoglutarate aminotransferase (EC 2.6.1.1), no gene assigned.
- 2-Oxoglutarate + L-Cysteine <-> L-Glutamate + Mercaptopyruvate in the cytosol. L-Cysteine:2-oxoglutarate aminotransferase (EC 2.6.1.1), no gene assigned.
- 2-Oxoglutarate + L-Cysteate <-> L-Glutamate + 3-Sulfopyruvate in the cytosol. L-Cysteate:2-oxoglutarate aminotransferase (EC 2.6.1.1), no gene assigned.
- 2-Oxoglutarate + 3-Sulfinoalanine <-> L-Glutamate + 3-Sulfinopyruvate in the cytosol. 3-Sulfino-L-alanine:2-oxoglutarate aminotransferase (EC 2.6.1.1), no gene assigned.
- 2-Oxoglutarate + (2S,4R)-2-amino-4-hydroxypentanedioate <-> L-Glutamate + (2R)-2-hydroxy-4-oxopentanedioate in the cytosol. L-erythro-4-Hydroxyglutamate:2-oxoglutarate aminotransferase (EC 2.6.1.23), encoded by NZ_CP033898_1_1744136_1744903.
- L-Malate <-> H2O + Fumarate in the cytosol. (S)-malate hydro-lyase (fumarate-forming) (EC 4.2.1.2), encoded by NZ_CP033898_1_1201986_1203389 or NZ_CP033898_1_1567044_1568423.
- Fumarate + Menaquinol 8 -> Succinate + Menaquinone 8 in the cytosol. fumarate reductase (EC 1.3.5.1), no gene assigned.
- ATP + CoA + Succinate <-> Phosphate + ADP + Succinyl-CoA in the cytosol. Succinate:CoA ligase (ADP-forming) (EC 6.2.1.5), no gene assigned.
- Succinate + Ubiquinone-8 -> Fumarate + Ubiquinol-8 in the cytosol. fumarate reductase complex (i.e. FRD, involved in anaerobic respiration, repressed in aerobic respiration) (EC 1.3.5.1), encoded by NZ_CP033898_1_2139553_2138837.
- Fumarate + 2-Demethylmenaquinol 8 -> Succinate + 2-Demethylmenaquinone 8 in the cytosol. fumarate reductase (EC 1.3.5.1), no gene assigned.
- Succinate + Ubiquinone-6 -> Fumarate + Ubiquinol-6 in the cytosol. Succinic dehydrogenase (EC 1.3.5.1), encoded by NZ_CP033898_1_2139553_2138837.
- Fumarate [cytosol] + mql7 [extracellular space] <-> Succinate [cytosol] + Menaquinone 7 [extracellular space]. succinate dehydrogenase (menaquinol 7:0 proton) (EC 1.3.5.1), no gene assigned.
- Fumarate [cytosol] + methymenaquinol 7 [extracellular space] -> Succinate [cytosol] + methylmenaquinone 7 [extracellular space]. succinate dehydrogenase (methylmenaquinol 7: 0proton) (EC 1.3.5.1), no gene assigned.
- H+ + ATP + CoA + Itaconate <-> Phosphate + ADP + Itaconyl-CoA in the cytosol. Itaconate:CoA ligase (ADP-forming) (EC 6.2.1.5), no gene assigned.

Genes: NZ_CP033898_1_551187_552155, NZ_CP033898_1_1201986_1203389, NZ_CP033898_1_1567044_1568423, NZ_CP033898_1_2139553_2138837, NZ_CP033898_1_1744136_1744903